Hexose metabolism in Pedosphaera parvula Ellin514

Class: Carbohydrate metabolism. Proteins placed by automatic annotation (unreviewed entries).

Member: aldose 1-epimerase (EC 5.1.3.3). Genes: Cflav_PD5816 (B9XAZ6), Cflav_PD6284 (B9XD63)
  alpha-D-glucose = beta-D-glucose [RHEA:10264]
